Non-phosphorylated Entner-Doudoroff pathway in Salinicoccus halodurans H3B36

Genome GCF_001005905.1 (Bacilli); 8 of 11 orthologous groups present.

- Gdh, Glucose 1-dehydrogenase (COG1063; EC 1.1.1.47): AAT16_RS02110 (WP_046789305.1, 404 aa), AAT16_RS04270 (WP_046789688.1, 368 aa), AAT16_RS10775 (WP_046790816.1, 383 aa), AAT16_RS12505 (WP_046791585.1, 350 aa), AAT16_RS12515 (WP_046791119.1, 343 aa), AAT16_RS12755 (WP_046791154.1, 338 aa)
- Gld, Glucose 1-dehydrogenase (COG2303; EC 1.1.5.9): AAT16_RS03545 (WP_046789565.1, 574 aa), AAT16_RS03570 (WP_046789570.1, 568 aa)
- GntF, Gluconate kinase (COG1070; EC 2.7.1.12): AAT16_RS04225 (WP_052749832.1, 464 aa), AAT16_RS12900 (WP_046791595.1, 505 aa)
- Gad, Gluconate dehydratase (COG4948; EC 4.2.1.39): AAT16_RS12050 (WP_046791037.1, 379 aa), AAT16_RS12910 (WP_046791182.1, 382 aa)
- CutA, Glyceraldehyde dehydrogenase large chain (COG1529; EC 1.2.99.8): AAT16_RS04520 (WP_046789732.1, 807 aa)
- CutB, Glyceraldehyde dehydrogenase medium chain (COG1319; EC 1.2.99.8): AAT16_RS04530 (WP_046789734.1, 295 aa)
- CutC, Glyceraldehyde dehydrogenase small chain (COG2080; EC 1.2.99.8): AAT16_RS04535 (WP_052749834.1, 165 aa)
- GarK, Glycerate 2-kinase (COG1929; EC 2.7.1.165): AAT16_RS04770 (WP_046789776.1, 379 aa), AAT16_RS11855 (WP_046791001.1, 359 aa), AAT16_RS13090 (WP_046791214.1, 398 aa)
Not found in this genome: Gnl (COG3386), GntK (COG3265), GckA (COG2379)
